Psme1
Organism: Rattus norvegicus (translated from human by orthology)
Evidence: text mining, prediction, high-throughput screens or automatic expansion of pathway diagrams; not curated as such by hand
Identifier: A0A8I5ZQ53

Text-mined or predicted regulation:
- Transcription factors without a cited paper, each regulates transcription of Psme1: A6IXY6, A6K7B1, A6KID6, Cebpb, Ep300, Foxa1, Hsf1, Rad21, Rxra, Sp1 [ENCODE-distal]; Atf3, Esrra, Jund, Nrif1, Sin3a, Tcf12 [ENCODE-proximal]; Ets1, Tfap2c [PAZAR, DoRothEA confidence D]; Hnf4a [ENCODE-distal, PAZAR, DoRothEA confidence D]; Hnf4g, Ppargc1a [ENCODE-distal, ENCODE-proximal]